One subsystem of EMBL GEMs Corynebacterium mustelae DSM 45274, a genome-scale metabolic model of Corynebacterium mustelae DSM 45274: 14 reactions and 16 genes.
The model file names no subsystems; reactions are grouped by the subsystem or pathway that their identifiers have in BiGG, VMH, KEGG or MetaCyc, so a group may be only a fragment of its pathway.

reaction | equation | compartment | EC | gene rule | PMID
Phosphoribosylpyrophosphate synthetase | ATP + Alpha-D-Ribose 5-phosphate ⇌ AMP + H+ + 5-Phospho-alpha-D-ribose 1-diphosphate | cytosol | 2.7.6.1 | WP_047261640.1 | -
ATP phosphoribosyltransferase | ATP + 5-Phospho-alpha-D-ribose 1-diphosphate → Diphosphate + 1-(5-Phosphoribosyl)-ATP | cytosol | 2.4.2.17 | WP_047262062.1 | -
Phosphoribosyl-ATP pyrophosphatase | H2O + 1-(5-Phosphoribosyl)-ATP → H+ + Diphosphate + 1-(5-Phosphoribosyl)-AMP | cytosol | 3.6.1.31 | WP_047262063.1 | -
Phosphoribosyl-AMP cyclohydrolase | H2O + 1-(5-Phosphoribosyl)-AMP → 1-(5-Phosphoribosyl)-5-[(5-phosphoribosylamino)methylideneamino]imidazole-4-carboxamide | cytosol | 3.5.4.19 | WP_047262422.1 | -
1-(5-phosphoribosyl)-5-[(5-phosphoribosylamino)methylideneamino)imidazole-4-carboxamide isomerase | 1-(5-Phosphoribosyl)-5-[(5-phosphoribosylamino)methylideneamino]imidazole-4-carboxamide ⇌ 5-[(5-phospho-1-deoxyribulos-1-ylamino)methylideneamino]-1-(5-phosphoribosyl)imidazole-4-carboxamide | cytosol | 5.3.1.16 | WP_047262425.1 | -
Imidazole-glycerol-3-phosphate synthase | L-Glutamine + 5-[(5-phospho-1-deoxyribulos-1-ylamino)methylideneamino]-1-(5-phosphoribosyl)imidazole-4-carboxamide → 5-Amino-1-(5-Phospho-D-ribosyl)imidazole-4-carboxamide + D-erythro-1-(Imidazol-4-yl)glycerol 3-phosphate + L-Glutamate + H+ | cytosol | 4.1.3.- | WP_047262423.1 | -
Imidazoleglycerol-phosphate dehydratase | D-erythro-1-(Imidazol-4-yl)glycerol 3-phosphate → H2O + 3-(Imidazol-4-yl)-2-oxopropyl phosphate | cytosol | 4.2.1.19 | WP_047262432.1 | -
Histidinol-phosphate transaminase | L-Glutamate + 3-(Imidazol-4-yl)-2-oxopropyl phosphate → 2-Oxoglutarate + L-Histidinol phosphate | cytosol | 2.6.1.9 | WP_047260902.1 or WP_047262579.1 or WP_047263558.1 | -
Histidinol-phosphatase | H2O + L-Histidinol phosphate → L-Histidinol + Phosphate | cytosol | 3.1.3.15 | WP_047261454.1 | -
Histidinol dehydrogenase | H2O + L-Histidinol + 2 Nicotinamide adenine dinucleotide → 3 H+ + L-Histidine + 2 Nicotinamide adenine dinucleotide - reduced | cytosol | 1.1.1.23 | WP_047262433.1 | -
Histidase r | L-Histidine → Ammonium + Urocanate | cytosol | 4.3.1.3 | WP_047262078.1 | -
Urocanase | H2O + Urocanate → 4-Imidazolone-5-propanoate | cytosol | 4.2.1.49 | WP_047262077.1 | -
Imidazolonepropionase | H2O + 4-Imidazolone-5-propanoate → H+ + N-Formimidoyl-L-glutamate | cytosol | 3.5.2.7 | WP_047262076.1 | -
Formimidoylglutamase | H+ + H2O + N-Formimidoyl-L-glutamate → L-Glutamate + Formamide | cytosol | 3.5.3.8 | WP_047262080.1 | -

Subsystem: Histidine metabolism